Starch and sucrose metabolism - Helicobacter enhydrae
KEGG pathway het00500
Organism: Helicobacter enhydrae (Prokaryotes > Bacteria > Campylobacterota > Helicobacter)
Derived from the reference map by orthology, which does not show that the pathway is active here.
Class: Metabolism > Carbohydrate metabolism

## Reactions
  D-Glucose 1-phosphate => UDP-glucose. UTP + D-Glucose 1-phosphate <=> Diphosphate + UDP-glucose (R00289, EC 2.7.7.9). Catalysed by UTP--glucose-1-phosphate uridylyltransferase: BBW65_06360.
  D-Glucose 1-phosphate <=> D-Glucose 6-phosphate (R08639, EC 5.4.2.2). Catalysed by phosphomannomutase / phosphoglucomutase: BBW65_02110.
  D-Glucose 6-phosphate <=> D-Fructose 6-phosphate (R00771, EC 5.3.1.9). Catalysed by glucose-6-phosphate isomerase: BBW65_07720, BBW65_00105.
